Isopentenyl diphosphate biosynthesis via DXP pathway in Cronobacter sakazakii ATCC BAA-894

Class: Isoprenoid biosynthesis. Proteins placed by automatic annotation (unreviewed entries).

Sub-pathway: isopentenyl diphosphate from 1-deoxy-D-xylulose 5-phosphate
Step 1 of 6: 1-deoxy-D-xylulose-5-phosphate reductoisomerase (EC 1.1.1.267). Genes: dxr (ESA_03169, A7MGS8)
  2-C-methyl-D-erythritol 4-phosphate + NADP(+) = 1-deoxy-D-xylulose 5-phosphate + NADPH + H(+) [RHEA:13717]
